A KEGG organism pathway
Organism: Marinomonas primoryensis (Prokaryotes > Bacteria > other Gammaproteobacteria > Marinomonas)
Projected from a reference pathway through KEGG orthologs, so not all of it need apply to this organism.

## Reactions
  3,4-Dihydroxybenzoate => 4-Carboxy-2-hydroxymuconate semialdehyde. 3,4-Dihydroxybenzoate + Oxygen <=> 4-Carboxy-2-hydroxymuconate semialdehyde (R01632, EC 1.13.11.8). Catalysed by protocatechuate 4,5-dioxygenase, alpha chain: MP3633_0340, MP3633_0451; protocatechuate 4,5-dioxygenase, beta chain: MP3633_3158, MP3633_0341, MP3633_0452.
  Fluorene => Fluoren-9-ol. Fluorene + Oxygen + NADH + H+ <=> Fluoren-9-ol + NAD+ + H2O (R05422, EC 1.14.12.12, 1.14.12.-). Catalysed by naphthalene 1,2-dioxygenase ferredoxin component: MP3633_2255; naphthalene 1,2-dioxygenase ferredoxin reductase component: MP3633_2252.
  Fluorene => (+)-(3S,4R)-cis-3,4-Dihydroxy-3,4-dihydrofluorene. Fluorene + Oxygen + NADH + H+ <=> (+)-(3S,4R)-cis-3,4-Dihydroxy-3,4-dihydrofluorene + NAD+ (R05423, EC 1.14.12.12). Catalysed by naphthalene 1,2-dioxygenase ferredoxin component: MP3633_2255; naphthalene 1,2-dioxygenase ferredoxin reductase component: MP3633_2252.
  Anthracene => Anthracene-cis-1,2-dihydrodiol. Anthracene + Oxygen + NADH + H+ <=> Anthracene-cis-1,2-dihydrodiol + NAD+ (R07704, EC 1.14.12.12). Catalysed by naphthalene 1,2-dioxygenase ferredoxin component: MP3633_2255; naphthalene 1,2-dioxygenase ferredoxin reductase component: MP3633_2252.
  Benzo[a]pyrene => Benzo[a]pyrene-cis-9,10-dihydrodiol. Benzo[a]pyrene + Oxygen + NADH + H+ <=> Benzo[a]pyrene-cis-9,10-dihydrodiol + NAD+ (R09159, EC 1.14.12.12). Catalysed by naphthalene 1,2-dioxygenase ferredoxin component: MP3633_2255; naphthalene 1,2-dioxygenase ferredoxin reductase component: MP3633_2252.

The pathway described above: Polycyclic aromatic hydrocarbon degradation - Marinomonas primoryensis
KEGG pathway mpri00624
Class: Metabolism > Xenobiotics biodegradation and metabolism
